Pathway: Motor proteins - Ochotona princeps (American pika)
KEGG pathway opi04814
Organism: Ochotona princeps (American pika) (Eukaryotes > Animals > Mammals > Lagomorpha)
The steps and any description are KEGG's general ones. This genome's genes are matched to them by orthology.
Class: Cellular Processes > Cell motility

## Genes
* DCTN1 (101534398): dynactin subunit 1 isoform X1 [K04648]
* ACTG1 (101518086): actin, cytoplasmic 2 [K05692]
* ACTB (101525072): actin, cytoplasmic 1 [K05692]
* MYL1 (101528358): myosin light chain 1 [K05738]
* TNNC1 (101519670): troponin C, slow skeletal and cardiac muscles [K05865]
* 101516885: tubulin alpha-1C chain-like [K07374]
* 101520486: tubulin alpha-3 chain-like [K07374]
* TUBA8 (101521602): tubulin alpha-8 chain [K07374]
* TUBAL3 (101526001): tubulin alpha chain-like 3 [K07374]
* 101529344: tubulin alpha-3 chain [K07374]
* 101531192: tubulin alpha-8 chain-like [K07374]
* 101533567: tubulin alpha-1 chain [K07374]
* TUBA4A (101535732): tubulin alpha-4A chain isoform X1 [K07374]
* 101517767: tubulin beta-2A chain isoform X5 [K07375]
* TUBB4A (101521021): tubulin beta-4A chain isoform X3 [K07375]
* TUBB6 (101523267): tubulin beta-6 chain isoform X1 [K07375]
* TUBB2A (101525225): tubulin beta-2A chain-like [K07375]
* TUBB4B (101525620): tubulin beta-4B chain [K07375]
* TUBB1 (101530032): tubulin beta-1 chain [K07375]
* TUBB (101530329): tubulin beta chain isoform X1 [K07375]
* TUBB3 (101536417): tubulin beta-3 chain [K07375]
* MYO3A (101519692): myosin-IIIa [K08834; EC 2.7.11.1]
* MYO3B (101536219): LOW QUALITY PROTEIN: myosin-IIIb [K08834; EC 2.7.11.1]
* TPM3 (101524569): tropomyosin alpha-3 chain isoform X1 [K09290]
* MYL2 (101533043): myosin regulatory light chain 2, ventricular/cardiac muscle isoform [K10351]
* MYH11 (101516265): myosin-11 isoform X1 [K10352]
* MYH14 (101517353): myosin-14 isoform X1 [K10352]
* MYH10 (101521747): myosin-10 isoform X1 [K10352]
* MYH9 (101535376): myosin-9 [K10352]
* ACTA1 (101520433): actin, alpha skeletal muscle [K10354]
* MYO1F (101516379): unconventional myosin-If [K10356]
* MYO1A (101520166): unconventional myosin-Ia [K10356]
* MYO1H (101525126): unconventional myosin-Ih [K10356]
* MYO1E (101527185): LOW QUALITY PROTEIN: unconventional myosin-Ie [K10356]
* MYO1C (101527414): unconventional myosin-Ic isoform X1 [K10356]
* MYO1B (101529160): unconventional myosin-Ib [K10356]
* MYO1D (101530225): unconventional myosin-Id isoform X1 [K10356]
* MYO1G (101534295): unconventional myosin-Ig [K10356]
* MYO5B (101529346): unconventional myosin-Vb [K10357]
* MYO5A (101531864): unconventional myosin-Va [K10357]
* MYO5C (101532104): unconventional myosin-Vc [K10357]
* MYO6 (101528296): unconventional myosin-VI isoform X4 [K10358]
* MYO7A (101526986): unconventional myosin-VIIa isoform X2 [K10359]
* MYO9B (101532970): unconventional myosin-IXb [K10360]
* MYO9A (101533366): unconventional myosin-IXa [K10360]
* MYO15A (101517534): unconventional myosin-XV [K10361]
* MYO15B (101524738): LOW QUALITY PROTEIN: myosin XVB [K10361]
* 118760772: unconventional myosin-XV-like [K10361]
* MYO18A (101523463): unconventional myosin-XVIIIa [K10362]
* MYO18B (101527078): unconventional myosin-XVIIIb [K10362]
* CAPZA2 (101518724): F-actin-capping protein subunit alpha-2 isoform X2 [K10364]
* CAPZA3 (101528659): F-actin-capping protein subunit alpha-3 [K10364]
* CAPZA1 (101535191): F-actin-capping protein subunit alpha-1 isoform X1 [K10364]
* CAPZB (101516771): F-actin-capping protein subunit beta isoform X1 [K10365]
* TNNI1 (101527188): troponin I, slow skeletal muscle [K10371]
* TNNT1 (118757684): troponin T, slow skeletal muscle [K10372]
* TPM1 (101523734): tropomyosin alpha-1 chain isoform X1 [K10373]
* TPM2 (101533399): tropomyosin 2 [K10374]
* TPM4 (101535879): tropomyosin 4 [K10375]
* TUBG1 (101530902): tubulin gamma-1 chain isoform X2 [K10389]
* TUBG2 (101533537): tubulin gamma-2 chain [K10389]
* TUBD1 (101528654): tubulin delta chain [K10390]
* TUBE1 (101516725): tubulin epsilon chain isoform X2 [K10391]
* KIF1C (101520286): kinesin family member 1 [K10392]
* KIF1B (101526840): kinesin family member 1 [K10392]
* KIF1A (101529736): kinesin family member 1 [K10392]
* KIF2B (101518719): kinesin-like protein KIF2B [K10393]
* KIF2C (101519731): kinesin-like protein KIF2C isoform X1 [K10393]
* KIF24 (101525738): kinesin-like protein KIF24 [K10393]
* KIF2A (101528865): kinesin-like protein KIF2A isoform X1 [K10393]
* KIF3A (101524323): kinesin family member 3A [K10394]
* KIF4A (101525466): kinesin family member 4 [K10395]
* KIF5B (101520184): kinesin-1 heavy chain [K10396; EC 5.6.1.3]
* KIF5C (101524443): kinesin heavy chain [K10396; EC 5.6.1.3]
* KIF5A (101526470): kinesin heavy chain isoform X1 [K10396; EC 5.6.1.3]
* KIF9 (101517302): kinesin family member 6/9 [K10397]
* KIF6 (101526092): kinesin family member 6/9 [K10397]
* 101527289: kinesin family member 6/9 [K10397]
* KIF11 (101519350): kinesin-like protein KIF11 [K10398]
* KIF12 (101535067): kinesin family member 12 [K10399]
* KIF15 (101533717): kinesin family member 15 [K10400]
* KIF18A (101517153): kinesin family member 18A [K10401]
* KIF20B (101525987): kinesin-like protein KIF20B [K10402]
* KIF20A (101536182): kinesin-like protein KIF20A [K10402]
* KIF22 (101534962): kinesin family member 22 [K10403]
* KIF26B (101524218): kinesin family member 26 [K10404]
* KIF26A (101536177): kinesin family member 26 [K10404]
* KIFC1 (101535859): kinesin-like protein KIFC1 [K10405; EC 5.6.1.4]
* KIFC2 (101527450): kinesin family member C2/C3 [K10406]
* KIFC3 (101531337): kinesin family member C2/C3 [K10406]
* KLC4 (101519202): kinesin light chain 4 [K10407]
* KLC1 (101520254): kinesin light chain 1 [K10407]
* KLC3 (101521355): kinesin light chain 3 [K10407]
* KLC2 (101525146): kinesin light chain 2 isoform X2 [K10407]
* DNAH3 (101518629): dynein axonemal heavy chain [K10408]
* DNAH17 (101521579): dynein axonemal heavy chain [K10408]
* DNAH6 (101521640): dynein axonemal heavy chain [K10408]
* DNAH1 (101522110): dynein axonemal heavy chain [K10408]
* DNAH10 (101523076): dynein axonemal heavy chain [K10408]
* DNAH8 (101525121): dynein axonemal heavy chain [K10408]
* DNAH7 (101525233): dynein axonemal heavy chain [K10408]
* DNAH12 (101526227): dynein axonemal heavy chain [K10408]
* DNAH2 (101527591): dynein axonemal heavy chain [K10408]
* DNAH9 (101530645): dynein axonemal heavy chain [K10408]
* DNAH14 (101530669): dynein axonemal heavy chain [K10408]
* DNAH11 (101531572): dynein axonemal heavy chain [K10408]
* DNAH5 (101534301): dynein axonemal heavy chain [K10408]
* DNAI1 (101525254): dynein axonemal intermediate chain 1 [K10409]
* DNALI1 (101527491): dynein axonemal light intermediate chain 1 [K10410]
* DNAL1 (101531090): dynein axonemal light chain 1 [K10411]
* DNAL4 (101523133): dynein axonemal light chain 4 [K10412]
* DYNC1H1 (101524946): cytoplasmic dynein 1 heavy chain 1 [K10413]
* DYNC2H1 (101530192): LOW QUALITY PROTEIN: cytoplasmic dynein 2 heavy chain 1 [K10414]
* DYNC1I2 (101532008): cytoplasmic dynein 1 intermediate chain 2 isoform X2 [K10415]
* DYNC1I1 (101535271): cytoplasmic dynein 1 intermediate chain 1 isoform X1 [K10415]
* DYNC1LI2 (101529681): cytoplasmic dynein 1 light intermediate chain 2 [K10416]
* DYNC1LI1 (101533341): cytoplasmic dynein 1 light intermediate chain 1 isoform X1 [K10416]
* DYNC2LI1 (101534368): cytoplasmic dynein 2 light intermediate chain 1 [K10417]
* 101523129: dynein light chain LC8-type [K10418]
* DYNLL1 (101523544): dynein light chain LC8-type [K10418]
* DYNLL2 (101535552): dynein light chain LC8-type [K10418]
* DYNLRB2 (101524702): dynein light chain roadblock-type 2 [K10419]
* DYNLRB1 (101525905): dynein light chain roadblock-type 1 [K10419]
* DYNLT3 (101520428): dynein light chain Tctex-type 1/3 [K10420]
* DYNLT1 (101530482): dynein light chain Tctex-type 1/3 [K10420]
* DCTN2 (101525742): dynactin subunit 2 isoform X1 [K10424]
* DCTN3 (101517300): dynactin subunit 3 isoform X2 [K10425]
* DCTN4 (101534314): dynactin subunit 4 isoform X1 [K10426]
* DCTN5 (101522723): dynactin subunit 5 [K10427]
* DCTN6 (101531034): dynactin subunit 6 isoform X3 [K10428]
* DNAI2 (101528172): dynein axonemal intermediate chain 2 [K11143]
* CENPE (101517761): LOW QUALITY PROTEIN: centromere-associated protein E [K11498]
* TNNC2 (101521961): troponin C, skeletal muscle [K12042]
* TNNI2 (101526703): troponin I, fast skeletal muscle [K12043]
* TNNI3 (101533210): troponin I, cardiac muscle [K12044]
* TNNT2 (101527441): troponin T, cardiac muscle [K12045]
* TNNT3 (101534521): troponin T, fast skeletal muscle [K12046]
* ACTA2 (101522787): actin, aortic smooth muscle isoform X1 [K12313]
* ACTC1 (101524138): actin, alpha cardiac muscle 1 isoform X1 [K12314]
* ACTG2 (101532155): actin, gamma-enteric smooth muscle isoform X1 [K12315]
* MYO10 (101535029): myosin X [K12559]
* MYL3 (101536163): myosin light chain 3 isoform X2 [K12749]
* 101520724: myosin light chain 4 [K12750]
* MYL6B (101518480): myosin light chain 6B [K12751]
* MYL6 (101519050): myosin light polypeptide 6 isoform X1 [K12751]
* MYL7 (101522199): myosin regulatory light chain 2, atrial isoform [K12754]
* MYL9 (101535284): myosin regulatory light polypeptide 9 isoform X1 [K12755]
* MYL10 (101535208): myosin regulatory light chain 10 [K12756]
* 101517508: myosin regulatory light chain 2, smooth muscle minor isoform-like isoform X1 [K12757]
* 101533077: myosin regulatory light polypeptide 9 isoform X1 [K12757]
* 101533474: myosin regulatory light polypeptide 9 isoform X1 [K12757]
* MYL11 (101536586): myosin regulatory light chain 2, skeletal muscle isoform isoform X1 [K12758]
* STARD9 (101523494): LOW QUALITY PROTEIN: stAR-related lipid transfer protein 9 [K16491]
* HOOK3 (101524503): protein Hook homolog 3 [K16536]
* ACTR1A (101518367): alpha-centractin isoform X1 [K16575]
* ACTR1B (101535627): beta-centractin [K16575]
* BICDL1 (101520927): BICD family-like cargo adapter 1 isoform X2 [K16756]
* BICDL2 (101531664): BICD family-like cargo adapter 2 [K16756]
* KIF23 (101518440): kinesin-like protein KIF23 [K17387]
* MYO16 (101527351): myosin XVI [K17481]
* KIF13A (101526260): kinesin family member 13 [K17914]
* KIF13B (101536477): kinesin family member 13 [K17914]
* KIF14 (101516558): kinesin family member 14 [K17915]
* KIF16B (101518911): kinesin-like protein KIF16B [K17916]
* KIF25 (101527931): kinesin family member 25 [K18627]
* KIF7 (101516478): kinesin-like protein KIF7 [K18806]
* KIF3B (101520905): kinesin family member 3B [K20196]
* KIF3C (101530920): kinesin family member 3C [K20197]
* KIF17 (101521736): kinesin family member 17 [K20198]
* 101533074: kinesin family member 17 [K20198]
* MYO7B (101534319): unconventional myosin-VIIb [K21868]
* KIF21B (101516078): kinesin-like protein KIF21B [K24185]
* KIF21A (101516303): kinesin-like protein KIF21A [K24185]
* KIF27 (101518854): kinesin family member 27 [K24186]
* DNAI3 (101531799): dynein axonemal intermediate chain 3 [K24722]
* DNAI4 (101536343): dynein axonemal intermediate chain 4 [K24723]
* KIFAP3 (101525002): kinesin-associated protein 3 [K25388]
* DYNLT4 (101521364): dynein light chain Tctex-type 4 [K25420]
* DYNLT5 (101536101): dynein light chain Tctex-type 5 [K25421]
* MYO19 (101536773): myosin XIX [K25838]
* KIF18B (101517606): kinesin-like protein KIF18B [K26156]
* KIF19 (101517182): kinesin family member 19 [K26157]
* 101532820: kinesin family member 19 [K26157]
